Organism: Arabidopsis thaliana
Source: MapMan bin assignment (PLAZA 5.0)

Genes assigned to this bin (1):
- HTR12 (Histone superfamily protein)

MapMan bin: Cell cycle organisation > mitosis and meiosis > chromosome segregation > centromere assembly and maintenance > histone H3 variant (CENH3)
Identifier: 13.3.2.2.3
Parent bin: Cell cycle organisation > mitosis and meiosis > chromosome segregation > centromere assembly and maintenance
